Pathway: Various types of N-glycan biosynthesis - Sander vitreus (walleye)
KEGG pathway svit00513
Organism: Sander vitreus (walleye) (Eukaryotes > Animals > Fishes > other Teleostei)
Projected from a reference pathway through KEGG orthologs, so not all of it need apply to this organism.
Only part of this genome's gene assignments is listed here.
Class: Metabolism > Glycan biosynthesis and metabolism

Reactions:
  (Glc)3 (GlcNAc)2 (Man)9 (PP-Dol)1 + Protein asparagine => Dolichyl diphosphate + (Glc)3 (GlcNAc)2 (Man)9 (Asn)1. Protein asparagine + G00008 <=> Dolichyl diphosphate + G00009 (R05976, EC 2.4.99.18). Catalysed by dolichyl-diphosphooligosaccharide---protein glycosyltransferase subunit 4: ost4 (144533569); dolichyl-diphosphooligosaccharide---protein glycosyltransferase: stt3a (144527324), stt3b (144528435); dolichyl-diphosphooligosaccharide---protein glycosyltransferase subunit 1 (ribophorin I): rpn1 (144516534); dolichyl-diphosphooligosaccharide---protein glycosyltransferase subunit 2 (ribophorin II): rpn2 (144516439); dolichyl-diphosphooligosaccharide---protein glycosyltransferase subunit DAD1/OST2: dad1 (144526969); dolichyl-diphosphooligosaccharide---protein glycosyltransferase subunit DDOST/WBP1: ddost (144520625); dolichyl-diphosphooligosaccharide---protein glycosyltransferase subunit MAGT1/TUSC3: magt1 (144524653), tusc3 (144536188); oligosaccharyltransferase complex subunit OSTC: ostc (144534242); transmembrane protein 258: tmem258 (144522209); dolichyl-diphosphooligosaccharide--protein glycosyltransferase subunit KCP2: krtcap2 (144519616).
  (GlcNAc)2 (Man)8 (Asn)1 => (GlcNAc)2 (Man)5 (Asn)1. G10694 + 3 H2O <=> G00012 + 3 D-Mannose (R12479, EC 3.2.1.113). Catalysed by mannosyl-oligosaccharide alpha-1,2-mannosidase: 144519331, man1a2 (144525572), man1a1 (144533736).
  (GlcNAc)2 (Man)5 (Asn)1 => (GlcNAc)3 (Man)5 (Asn)1. UDP-N-acetyl-D-glucosamine + G00012 <=> UDP + G00013 (R05983, EC 2.4.1.101). Catalysed by alpha-1,3-mannosyl-glycoprotein beta-1,2-N-acetylglucosaminyltransferase: mgat1a (144519275).
  (GlcNAc)3 (Man)5 (Asn)1 => (GlcNAc)3 (Man)3 (Asn)1. G00013 + 2 H2O <=> G00014 + 2 alpha-D-Mannose (R05984, EC 3.2.1.114). Catalysed by alpha-mannosidase II: man2a2 (144522422).
  (GlcNAc)3 (Man)3 (Asn)1 => (GlcNAc)4 (Man)3 (Asn)1. UDP-N-acetyl-D-glucosamine + G00014 <=> UDP + G00015 (R05985, EC 2.4.1.143). Catalysed by alpha-1,6-mannosyl-glycoprotein beta-1,2-N-acetylglucosaminyltransferase: mgat2 (144533629).
  (GlcNAc)4 (Man)3 (Asn)1 => Core fucose. GDP-L-fucose + G00015 <=> GDP + Core fucose (R05988, EC 2.4.1.68). Catalysed by glycoprotein 6-alpha-L-fucosyltransferase: fut8b (144533509).
  Core fucose => (Gal)2 (GlcNAc)4 (LFuc)1 (Man)3 (Asn)1. 2 UDP-D-galactose + Core fucose <=> 2 UDP + G00017 (R05989, EC 2.4.1.38). Catalysed by beta-1,4-galactosyltransferase 2: b4galt2 (144526469); beta-1,4-galactosyltransferase 3: 144519298.
  (GlcNAc)3 (Man)3 (Asn)1 => (GlcNAc)3 (LFuc)1 (Man)3 (Asn)1. GDP-L-fucose + G00014 <=> GDP + G10770 (R09319, EC 2.4.1.68). Catalysed by glycoprotein 6-alpha-L-fucosyltransferase: fut8b.
  GDP-D-mannose + G00003 <=> GDP + G00004 (R05973, EC 2.4.1.132). Catalysed by alpha-1,3/alpha-1,6-mannosyltransferase: alg2 (144519687).
  UDP-N-acetyl-D-glucosamine + G00015 <=> UDP + G00020 (R05987, EC 2.4.1.145). Catalysed by alpha-1,3-mannosylglycoprotein beta-1,4-N-acetylglucosaminyltransferase A/B: mgat4b (144524878), mgat4a (144525407).
  G00005 + GDP-D-mannose <=> G10526 + GDP (R06127, EC 2.4.1.131). Catalysed by alpha-1,2-mannosyltransferase: alg11 (144512924), 144514055.
  G10526 + GDP-D-mannose <=> G00006 + GDP (R06128, EC 2.4.1.131). Catalysed by alpha-1,2-mannosyltransferase: alg11, 144514055.
  GDP-D-mannose + G00004 <=> GDP + G00005 (R06238, EC 2.4.1.257). Catalysed by alpha-1,3/alpha-1,6-mannosyltransferase: alg2.
  Dolichyl phosphate D-mannose + G00006 <=> Dolichyl phosphate + G10595 (R06258, EC 2.4.1.258). Catalysed by alpha-1,3-mannosyltransferase: alg3 (144526284).
  Dolichyl phosphate D-mannose + G10596 <=> Dolichyl phosphate + G10597 (R06260, EC 2.4.1.260). Catalysed by alpha-1,6-mannosyltransferase: alg12 (144537642).
  Dolichyl phosphate D-mannose + G10597 <=> Dolichyl phosphate + G00007 (R06261, EC 2.4.1.261). Catalysed by alpha-1,2-mannosyltransferase: alg9 (144528119).

Interactions and regulation (reference wiring, genes placed by orthology):
  man1a2/man1a1/144519331 [MAN1A_C] is linked to mgat1a (relation type not given).
  mgat1a is linked to man2a2 (relation type not given).
  man2a2 is linked to mgat2 (relation type not given).

Other genes on the map:
  st3gal3a (144523730): N-acetyllactosaminide alpha-2,3-sialyltransferase (sialyltransferase 6) [K00781; EC 2.4.3.6]
  st3gal3b (144526192): N-acetyllactosaminide alpha-2,3-sialyltransferase (sialyltransferase 6) [K00781; EC 2.4.3.6]
  mgat4c (144521476): alpha-1,3-mannosylglycoprotein beta-1,4-N-acetylglucosaminyltransferase C [K13748; EC 2.4.1.201, 2.4.1.145]
  144521479: alpha-1,3-mannosylglycoprotein beta-1,4-N-acetylglucosaminyltransferase C [K13748; EC 2.4.1.201, 2.4.1.145]

Modules complete in this genome:
  N-glycosylation by oligosaccharyltransferase (M00072)
